Organism: Asbolus verrucosus. Proteins placed by automatic annotation (unreviewed entries).

Sub-pathway: glutathione from L-cysteine and L-glutamate
Step 1 of 2: glutamate--cysteine ligase (EC 6.3.2.2). Genes: BDFB_006122 (A0A482VS90)
  L-cysteine + L-glutamate + ATP = gamma-L-glutamyl-L-cysteine + ADP + phosphate + H(+) [RHEA:13285]
Step 2 of 2: glutathione synthase (EC 6.3.2.3). Genes: BDFB_013260 (A0A482VK77)
  gamma-L-glutamyl-L-cysteine + glycine + ATP = glutathione + ADP + phosphate + H(+) [RHEA:13557]

Not placed at a step:
Other members. Genes: BDFB_004906 (A0A482VK02)

Pathway: glutathione biosynthesis (sulfur metabolism) in Asbolus verrucosus.
